# Bacterial secretion system - Streptococcus constellatus subsp. pharyngis C232
KEGG pathway scon03070
Organism: Streptococcus constellatus subsp. pharyngis C232 (Prokaryotes > Bacteria > Bacilli > Streptococcus)
Genes are placed on KEGG's reference pathway by orthology. The organism may not use every step.
Class: Environmental Information Processing > Membrane transport

[Genes]
secA (SCRE_1540): preprotein translocase subunit SecA [K03070; EC 7.4.2.8]
secG (SCRE_0785): preprotein translocase subunit SecG [K03075]
secY (SCRE_1742): preprotein translocase subunit SecY [K03076]
ffh (SCRE_0861): signal recognition particle subunit SRP54 [K03106; EC 3.6.5.4]
ftsY (SCRE_1065): fused signal recognition particle receptor [K03110]
yajC1 (SCRE_1587): preprotein translocase subunit YajC [K03210]
yajC (SCRE_1668): preprotein translocase subunit YajC [K03210]
SCRE_0152: YidC/Oxa1 family membrane protein insertase [K03217]
yidC (SCRE_1458): YidC/Oxa1 family membrane protein insertase [K03217]
